5-phospho-alpha-D-ribose 1-diphosphate biosynthesis in Leptidea sinapis

Class: Metabolic intermediate biosynthesis. Proteins placed by automatic annotation (unreviewed entries).

Sub-pathway: 5-phospho-alpha-D-ribose 1-diphosphate from D-ribose 5-phosphate (route I)
Step 1 of 1: ribose-phosphate diphosphokinase (EC 2.7.6.1). Genes: LSINAPIS_LOCUS9725 (A0A5E4QM01)
  D-ribose 5-phosphate + ATP = 5-phospho-alpha-D-ribose 1-diphosphate + AMP + H(+) [RHEA:15609]
